Citrate cycle (TCA cycle) - Microbacterium suwonense
KEGG pathway msuw00020
Organism: Microbacterium suwonense (Prokaryotes > Bacteria > Actinomycetota > Microbacterium)
Genes are placed on KEGG's reference pathway by orthology. The organism may not use every step.
Class: Metabolism > Carbohydrate metabolism

Citrate cycle (TCA cycle, Krebs cycle) (module M00009, complete in this genome)
1. Acetyl-CoA + Oxaloacetate <=> Citrate. Citrate + CoA <=> Acetyl-CoA + H2O + Oxaloacetate (R00351, EC 2.3.3.1, 2.3.3.5). Catalysed by citrate synthase: gltA (GCM10025863_14800); 2-methylcitrate synthase: GCM10025863_29260.
2. Citrate <=> Isocitrate. Citrate <=> cis-Aconitate + H2O (R01325, EC 4.2.1.3). Catalysed by aconitate hydratase A / 2-methylisocitrate dehydratase: GCM10025863_08170. Then: Isocitrate <=> cis-Aconitate + H2O (R01900, EC 4.2.1.3). Catalysed by aconitate hydratase A / 2-methylisocitrate dehydratase: GCM10025863_08170. Alternatively: Citrate <=> Isocitrate (R01324, EC 4.2.1.3). Catalysed by aconitate hydratase A / 2-methylisocitrate dehydratase: GCM10025863_08170.
3. Isocitrate => 2-Oxoglutarate. Isocitrate + NADP+ <=> Oxalosuccinate + NADPH + H+ (R01899, EC 1.1.1.42). Catalysed by isocitrate dehydrogenase: GCM10025863_16830. Then: Oxalosuccinate <=> 2-Oxoglutarate + CO2 (R00268, EC 1.1.1.42). Catalysed by isocitrate dehydrogenase: GCM10025863_16830. Alternatively: Isocitrate + NADP+ <=> 2-Oxoglutarate + CO2 + NADPH + H+ (R00267, EC 1.1.1.42). Catalysed by isocitrate dehydrogenase: GCM10025863_16830.
4. 2-Oxoglutarate + Enzyme N6-(lipoyl)lysine => [Dihydrolipoyllysine-residue succinyltransferase] S-succinyldihydrolipoyllysine. 2-Oxoglutarate + Thiamin diphosphate <=> 3-Carboxy-1-hydroxypropyl-ThPP + CO2 (R00621, EC 1.2.4.2). Catalysed by multifunctional 2-oxoglutarate metabolism enzyme: kgd (GCM10025863_13310). Then: 3-Carboxy-1-hydroxypropyl-ThPP + Enzyme N6-(lipoyl)lysine <=> [Dihydrolipoyllysine-residue succinyltransferase] S-succinyldihydrolipoyllysine + Thiamin diphosphate (R03316, EC 1.2.4.2). Catalysed by multifunctional 2-oxoglutarate metabolism enzyme: kgd. Alternatively: 2-Oxoglutarate + Enzyme N6-(lipoyl)lysine <=> [Dihydrolipoyllysine-residue succinyltransferase] S-succinyldihydrolipoyllysine + CO2 (R01700, EC 1.2.4.2). Catalysed by multifunctional 2-oxoglutarate metabolism enzyme: kgd.
5. [Dihydrolipoyllysine-residue succinyltransferase] S-succinyldihydrolipoyllysine <=> Succinyl-CoA + Enzyme N6-(dihydrolipoyl)lysine. Succinyl-CoA + Enzyme N6-(dihydrolipoyl)lysine <=> CoA + [Dihydrolipoyllysine-residue succinyltransferase] S-succinyldihydrolipoyllysine (R02570, EC 2.3.1.61). Catalysed by multifunctional 2-oxoglutarate metabolism enzyme: kgd.
6. Enzyme N6-(dihydrolipoyl)lysine <=> Enzyme N6-(lipoyl)lysine. Enzyme N6-(dihydrolipoyl)lysine + NAD+ <=> Enzyme N6-(lipoyl)lysine + NADH + H+ (R07618, EC 1.8.1.4). Catalysed by dihydrolipoyl dehydrogenase: GCM10025863_04880, pdhD (GCM10025863_07920).
7. Succinyl-CoA <=> Succinate. ATP + Succinate + CoA <=> ADP + Orthophosphate + Succinyl-CoA (R00405, EC 6.2.1.5). Catalysed by succinyl-CoA synthetase alpha subunit: GCM10025863_17080; succinyl-CoA synthetase beta subunit: sucC (GCM10025863_17090).
8. Succinate <=> Fumarate. Quinone + Succinate <=> Hydroquinone + Fumarate (R02164, EC 1.3.5.1). Catalysed by succinate dehydrogenase flavoprotein subunit: sdhA (GCM10025863_03280); succinate dehydrogenase iron-sulfur subunit: GCM10025863_03270; succinate dehydrogenase cytochrome b subunit: GCM10025863_03300; succinate dehydrogenase membrane anchor subunit: GCM10025863_03290.
9. Fumarate <=> (S)-Malate. (S)-Malate <=> Fumarate + H2O (R01082, EC 4.2.1.2). Catalysed by fumarate hydratase, class II: fumC (GCM10025863_15480).
10. (S)-Malate => Oxaloacetate. (S)-Malate + Quinone <=> Oxaloacetate + Hydroquinone (R00361, EC 1.1.5.4). Catalysed by malate dehydrogenase (quinone): mqo1 (GCM10025863_00870).

Pyruvate oxidation, pyruvate => acetyl-CoA (module M00307, complete in this genome)
1. Pyruvate + Thiamin diphosphate => 2-(alpha-Hydroxyethyl)thiamine diphosphate. Pyruvate + Thiamin diphosphate <=> 2-(alpha-Hydroxyethyl)thiamine diphosphate + CO2 (R00014, EC 1.2.4.1). Catalysed by pyruvate dehydrogenase E1 component: GCM10025863_07630.
2. 2-(alpha-Hydroxyethyl)thiamine diphosphate + Enzyme N6-(lipoyl)lysine <=> [Dihydrolipoyllysine-residue acetyltransferase] S-acetyldihydrolipoyllysine + Thiamin diphosphate (R03270, EC 1.2.4.1). Catalysed by pyruvate dehydrogenase E1 component: GCM10025863_07630.
3. [Dihydrolipoyllysine-residue acetyltransferase] S-acetyldihydrolipoyllysine <=> Acetyl-CoA + Enzyme N6-(dihydrolipoyl)lysine. Acetyl-CoA + Enzyme N6-(dihydrolipoyl)lysine <=> CoA + [Dihydrolipoyllysine-residue acetyltransferase] S-acetyldihydrolipoyllysine (R02569, EC 2.3.1.12). Catalysed by pyruvate dehydrogenase E2 component (dihydrolipoyllysine-residue acetyltransferase): GCM10025863_07910.
- Alternative to steps 1-3: Pyruvate => Acetyl-CoA. Pyruvate + CoA + NAD+ <=> Acetyl-CoA + CO2 + NADH + H+ (R00209, EC 1.2.1.104). Catalysed by pyruvate dehydrogenase E1 component: GCM10025863_07630; dihydrolipoyl dehydrogenase: GCM10025863_04880, pdhD; pyruvate dehydrogenase E2 component (dihydrolipoyllysine-residue acetyltransferase): GCM10025863_07910.
4. Enzyme N6-(dihydrolipoyl)lysine <=> Enzyme N6-(lipoyl)lysine. Reaction R07618 (GCM10025863_04880, pdhD), as in step 6 of module M00009.

Further reactions
- Oxaloacetate => Phosphoenolpyruvate. GTP + Oxaloacetate <=> GDP + Phosphoenolpyruvate + CO2 (R00431, EC 4.1.1.32). Catalysed by phosphoenolpyruvate carboxykinase (GTP): pckG (GCM10025863_16080).
- Oxaloacetate => Phosphoenolpyruvate. ITP + Oxaloacetate <=> IDP + Phosphoenolpyruvate + CO2 (R00726, EC 4.1.1.32). Catalysed by phosphoenolpyruvate carboxykinase (GTP): pckG.
- Pyruvate => Oxaloacetate. ATP + Pyruvate + HCO3- <=> ADP + Orthophosphate + Oxaloacetate (R00344, EC 6.4.1.1). Catalysed by pyruvate carboxylase: GCM10025863_04940.

Modules complete in this genome
- Citrate cycle, first carbon oxidation, oxaloacetate => 2-oxoglutarate (M00010)
- Citrate cycle, second carbon oxidation, 2-oxoglutarate => oxaloacetate (M00011)
- Gluconeogenesis, oxaloacetate => fructose-6P (M00003)
- Citrate cycle (TCA cycle, Krebs cycle) (M00009)
- Pyruvate oxidation, pyruvate => acetyl-CoA (M00307)
- Methylcitrate cycle (M00982)
